Organism: Rhizobium rosettiformans. Proteins placed by automatic annotation (unreviewed entries).

Sub-pathway: L-homocysteine from S-adenosyl-L-homocysteine
Step 1 of 1: adenosylhomocysteinase (EC 3.13.2.1). Genes: ahcY (HNR26_001483, A0A7W8HNM6)
  S-adenosyl-L-homocysteine + H2O = L-homocysteine + adenosine [RHEA:21708]

Pathway: L-homocysteine biosynthesis (amino-acid biosynthesis) in Rhizobium rosettiformans.
